# Tyrosine metabolism - Pollicipes pollicipes (gooseneck barnacle)
KEGG pathway ppoi00350
Organism: Pollicipes pollicipes (gooseneck barnacle) (Eukaryotes > Animals > other Arthropods > Crustaceans)
Genes are placed on KEGG's reference pathway by orthology. The organism may not use every step.
Class: Metabolism > Amino acid metabolism

[Tyrosine degradation, tyrosine => homogentisate (module M00044, complete in this genome)]
1. L-Tyrosine <=> 3-(4-Hydroxyphenyl)pyruvate. L-Tyrosine + 2-Oxoglutarate <=> 3-(4-Hydroxyphenyl)pyruvate + L-Glutamate (R00734, EC 2.6.1.1, 2.6.1.5). Catalysed by tyrosine aminotransferase: Tat (119106252); aspartate aminotransferase, cytoplasmic: 119089504, 119089506; aspartate aminotransferase, mitochondrial: 119093709.
2. 3-(4-Hydroxyphenyl)pyruvate => Homogentisate. 3-(4-Hydroxyphenyl)pyruvate + Oxygen <=> Homogentisate + CO2 (R02521, EC 1.13.11.27). Catalysed by 4-hydroxyphenylpyruvate dioxygenase: Hpd (119112125).
3. Homogentisate => 4-Maleylacetoacetate. Homogentisate + Oxygen <=> 4-Maleylacetoacetate (R02519, EC 1.13.11.5). Catalysed by homogentisate 1,2-dioxygenase: 119114693, 119114696.
4. 4-Maleylacetoacetate <=> 4-Fumarylacetoacetate (R03181, EC 5.2.1.2). Catalysed by maleylacetoacetate isomerase: 119098405, 119098785, 119103820, 119108602.
5. 4-Fumarylacetoacetate => Acetoacetate + Fumarate. Acetoacetate + Fumarate <=> 4-Fumarylacetoacetate + H2O (R01364, EC 3.7.1.2). Catalysed by fumarylacetoacetase: Faa (119111755).

[Catecholamine biosynthesis, tyrosine => dopamine => noradrenaline => adrenaline (module M00042, complete in this genome)]
1. L-Tyrosine => 3,4-Dihydroxy-L-phenylalanine. Tetrahydrobiopterin + L-Tyrosine + Oxygen <=> 3,4-Dihydroxy-L-phenylalanine + Dihydrobiopterin + H2O (R01815, EC 1.14.16.2). Catalysed by tyrosine 3-monooxygenase: ple (119091559).
2. 3,4-Dihydroxy-L-phenylalanine => Dopamine. 3,4-Dihydroxy-L-phenylalanine <=> Dopamine + CO2 (R02080, EC 4.1.1.28). Catalysed by aromatic-L-amino-acid/L-tryptophan decarboxylase: 119102213, 119104015, 119108579.
3. Dopamine => L-Noradrenaline. Dopamine + 2 Ascorbate + Oxygen <=> L-Noradrenaline + 2 Monodehydroascorbate + H2O (R02535, EC 1.14.17.1). Catalysed by dopamine beta-monooxygenase: Tbh (119101094).
4. L-Noradrenaline => L-Adrenaline. S-Adenosyl-L-methionine + L-Noradrenaline <=> S-Adenosyl-L-homocysteine + L-Adrenaline (R02533, EC 2.1.1.28). Catalysed by phenylethanolamine N-methyltransferase: 119090506.

[Further reactions]
- 3,4-Dihydroxyphenylacetaldehyde => 3,4-Dihydroxyphenylacetate. 3,4-Dihydroxyphenylacetaldehyde + NAD+ + H2O <=> 3,4-Dihydroxyphenylacetate + NADH + H+ (R03300, EC 1.2.1.5). Catalysed by aldehyde dehydrogenase (NAD(P)+): 119090350, 119090352, 119111757.
- 3,4-Dihydroxyphenylacetaldehyde => 3,4-Dihydroxyphenylacetate. 3,4-Dihydroxyphenylacetaldehyde + NADP+ + H2O <=> 3,4-Dihydroxyphenylacetate + NADPH + H+ (R03302, EC 1.2.1.5). Catalysed by aldehyde dehydrogenase (NAD(P)+): 119090350, 119090352, 119111757.
- L-Tyrosine => Tyramine. L-Tyrosine <=> Tyramine + CO2 (R00736, EC 4.1.1.28). Catalysed by aromatic-L-amino-acid/L-tryptophan decarboxylase: 119102213, 119104015, 119108579.
- Tyramine => 4-Hydroxyphenylacetaldehyde. Tyramine + H2O + Oxygen <=> 4-Hydroxyphenylacetaldehyde + Ammonia + Hydrogen peroxide (R02382, EC 1.4.3.4). Catalysed by monoamine oxidase: 119113511, 119113951.
- 4-Hydroxyphenylacetaldehyde <=> 4-Hydroxyphenylacetate. 4-Hydroxyphenylacetaldehyde + NAD+ + H2O <=> 4-Hydroxyphenylacetate + NADH + H+ (R02695, EC 1.2.1.5). Catalysed by aldehyde dehydrogenase (NAD(P)+): 119090350, 119090352, 119111757.
- 3-Fumarylpyruvate => Pyruvate + Fumarate. 3-Fumarylpyruvate + H2O <=> Fumarate + Pyruvate (R01085, EC 3.7.1.5). Catalysed by acylpyruvate hydrolase: 119103443.
- 4-Hydroxyphenylacetaldehyde <=> 4-Hydroxyphenylacetate. 4-Hydroxyphenylacetaldehyde + NADP+ + H2O <=> 4-Hydroxyphenylacetate + NADPH + H+ (R02697, EC 1.2.1.5). Catalysed by aldehyde dehydrogenase (NAD(P)+): 119090350, 119090352, 119111757.
- 3-(4-Hydroxyphenyl)pyruvate <=> 2-Hydroxy-3-(4-hydroxyphenyl)propenoate (R03342, EC 5.3.2.1). Catalysed by phenylpyruvate tautomerase: 119109002, 119109362, 119109819, 119111040.
- Dopamine => 3,4-Dihydroxyphenylacetaldehyde. Dopamine + H2O + Oxygen <=> 3,4-Dihydroxyphenylacetaldehyde + Ammonia + Hydrogen peroxide (R04300, EC 1.4.3.4). Catalysed by monoamine oxidase: 119113511, 119113951.
- 3-Methoxytyramine => 3-Methoxy-4-hydroxyphenylacetaldehyde. 3-Methoxytyramine + H2O + Oxygen <=> 3-Methoxy-4-hydroxyphenylacetaldehyde + Hydrogen peroxide + Ammonia (R04890, EC 1.4.3.4). Catalysed by monoamine oxidase: 119113511, 119113951.
- 3-Methoxy-4-hydroxyphenylacetaldehyde => Homovanillate. 3-Methoxy-4-hydroxyphenylacetaldehyde + NAD+ + H2O <=> Homovanillate + NADH + H+ (R04888, EC 1.2.1.5). Catalysed by aldehyde dehydrogenase (NAD(P)+): 119090350, 119090352, 119111757.
- 3-Methoxy-4-hydroxyphenylacetaldehyde => Homovanillate. 3-Methoxy-4-hydroxyphenylacetaldehyde + NADP+ + H2O <=> Homovanillate + NADPH + H+ (R04889, EC 1.2.1.5). Catalysed by aldehyde dehydrogenase (NAD(P)+): 119090350, 119090352, 119111757.
- L-Noradrenaline => 3,4-Dihydroxymandelaldehyde. L-Noradrenaline + H2O + Oxygen <=> 3,4-Dihydroxymandelaldehyde + Ammonia + Hydrogen peroxide (R02532, EC 1.4.3.4). Catalysed by monoamine oxidase: 119113511, 119113951.
- 3,4-Dihydroxymandelaldehyde <=> 3,4-Dihydroxymandelate. 3,4-Dihydroxymandelaldehyde + NAD+ + H2O <=> 3,4-Dihydroxymandelate + NADH + H+ (R04882, EC 1.2.1.5). Catalysed by aldehyde dehydrogenase (NAD(P)+): 119090350, 119090352, 119111757.
- 3,4-Dihydroxymandelaldehyde <=> 3,4-Dihydroxymandelate. 3,4-Dihydroxymandelaldehyde + NADP+ + H2O <=> 3,4-Dihydroxymandelate + NADPH + H+ (R04883, EC 1.2.1.5). Catalysed by aldehyde dehydrogenase (NAD(P)+): 119090350, 119090352, 119111757.
- L-Normetanephrine => 3-Methoxy-4-hydroxyphenylglycolaldehyde. L-Normetanephrine + H2O + Oxygen <=> 3-Methoxy-4-hydroxyphenylglycolaldehyde + Ammonia + Hydrogen peroxide (R04893, EC 1.4.3.4). Catalysed by monoamine oxidase: 119113511, 119113951.
- 3-Methoxy-4-hydroxyphenylglycolaldehyde => 3-Methoxy-4-hydroxymandelate. 3-Methoxy-4-hydroxyphenylglycolaldehyde + NAD+ + H2O <=> 3-Methoxy-4-hydroxymandelate + NADH + H+ (R04891, EC 1.2.1.5). Catalysed by aldehyde dehydrogenase (NAD(P)+): 119090350, 119090352, 119111757.
- 3-Methoxy-4-hydroxyphenylglycolaldehyde => 3-Methoxy-4-hydroxymandelate. 3-Methoxy-4-hydroxyphenylglycolaldehyde + NADP+ + H2O <=> 3-Methoxy-4-hydroxymandelate + NADPH + H+ (R04892, EC 1.2.1.5). Catalysed by aldehyde dehydrogenase (NAD(P)+): 119090350, 119090352, 119111757.
- L-Adrenaline => 3,4-Dihydroxymandelaldehyde. L-Adrenaline + H2O + Oxygen <=> 3,4-Dihydroxymandelaldehyde + Methylamine + Hydrogen peroxide (R02919, EC 1.4.3.4). Catalysed by monoamine oxidase: 119113511, 119113951.
- L-Metanephrine => 3-Methoxy-4-hydroxyphenylglycolaldehyde. L-Metanephrine + H2O + Oxygen <=> 3-Methoxy-4-hydroxyphenylglycolaldehyde + Hydrogen peroxide + Methylamine (R04894, EC 1.4.3.4). Catalysed by monoamine oxidase: 119113511, 119113951.
- 3,4-Dihydroxyphenylethyleneglycol <=> 3,4-Dihydroxymandelaldehyde. 3,4-Dihydroxyphenylethyleneglycol + NAD+ <=> 3,4-Dihydroxymandelaldehyde + NADH + H+ (R04880, EC 1.1.1.1). Catalysed by S-(hydroxymethyl)glutathione dehydrogenase / alcohol dehydrogenase: Fdh (119110272).

[Other genes on the map]
- 119096463: tyrosine decarboxylase-like isoform X1 [K22329; EC 4.1.1.25]
- 119096674: tyrosine decarboxylase-like [K22329; EC 4.1.1.25]

[Compounds on the reference map, across all species]
Pyruvate; Succinate; L-Tyrosine; Fumarate; Phenol; Acetoacetate; Succinate semialdehyde; 3,4-Dihydroxy-L-phenylalanine; Tyramine; Hydroquinone; Homogentisate; L-Noradrenaline; 2,5-Dihydroxybenzoate; 4-Hydroxyphenylacetate; L-Adrenaline; 4-Coumarate; Dopaquinone; 4-Maleylacetoacetate; 3,5-Diiodo-L-tyrosine; 4-Fumarylacetoacetate; 3,4-Dihydroxyphenylacetate; 3-(4-Hydroxyphenyl)pyruvate; Maleic acid; L-Dopachrome; Thyroxine; Rosmarinate; Maleylpyruvate; N-Methyltyramine; Triiodothyronine; 3-Fumarylpyruvate; 3-Iodo-L-tyrosine; 2-Oxohept-3-enedioate; 4-Chlorophenylacetate; Dopamine; 4-Hydroxyphenylacetaldehyde; (R)-3-(4-Hydroxyphenyl)lactate; 3,4-Dihydroxyphenylacetaldehyde; 3-(3,4-Dihydroxyphenyl)pyruvate; 5-Carboxy-2-oxohept-3-enedioate; 5,6-Dihydroxyindole-2-carboxylate; 5-Carboxymethyl-2-hydroxymuconate; 3-Amino-3-(4-hydroxyphenyl)propanoate; 2-Hydroxy-5-carboxymethylmuconate semialdehyde; 4-(L-Alanin-3-yl)-2-hydroxy-cis,cis-muconate 6-semialdehyde; 5-(L-Alanin-3-yl)-2-hydroxy-cis,cis-muconate 6-semialdehyde; 4-Hydroxyphenylacetyl-CoA; 2-Hydroxy-3-(4-hydroxyphenyl)propenoate; 3,4-Dihydroxyphenylethyleneglycol; 3,4-Dihydroxymandelaldehyde; 5,6-Dihydroxyindole; Indole-5,6-quinone; 3,4-Dihydroxymandelate; 3-Methoxy-4-hydroxyphenylacetaldehyde; Homovanillate; 3-Methoxy-4-hydroxyphenylglycolaldehyde; 3-Methoxy-4-hydroxymandelate; Gentisate aldehyde; 3-Methoxytyramine; L-Metanephrine; L-Normetanephrine; 3-Hydroxyphenylacetate; 3-Methoxy-4-hydroxyphenylethyleneglycol; 4-Hydroxyphenylacetylglutamic acid; p-Hydroxyphenylacetylglycine; 2-Hydroxyhepta-2,4-dienedioate; 2-Carboxy-2,3-dihydro-5,6-dihydroxyindole; 4-Hydroxyphenylethanol; Salidroside; Stizolobate; Stizolobinate; Hordenine; 2,4-Dihydroxyhept-2-enedioate; 3,4-Dihydroxyphenylpropanoate; Cysteinyldopa; Phaeomelanin; Eumelanin; 5,6-Indolequinone-2-carboxylic acid; (R)-3-(3,4-Dihydroxyphenyl)lactate; Atromentin

[Modules complete in this genome]
- Catecholamine biosynthesis, tyrosine => dopamine => noradrenaline => adrenaline (M00042)
- Tyrosine degradation, tyrosine => homogentisate (M00044)

[Related pathways]
- Citrate cycle (TCA cycle); Phenylalanine metabolism; Phenylalanine, tyrosine and tryptophan biosynthesis; Pyruvate metabolism; Butanoate metabolism
